A KEGG organism pathway
Organism: Kineothrix sedimenti (Prokaryotes > Bacteria > Clostridia > Kineothrix)
The steps and any description are KEGG's general ones. This genome's genes are matched to them by orthology.
Only part of this genome's gene assignments is listed here.

Reactions:
- 3,4-Dihydroxyphenylethyleneglycol <=> 3,4-Dihydroxymandelaldehyde. 3,4-Dihydroxyphenylethyleneglycol + NAD+ <=> 3,4-Dihydroxymandelaldehyde + NADH + H+ (R04880, EC 1.1.1.1). Catalysed by acetaldehyde dehydrogenase / alcohol dehydrogenase: adhE (V6984_15450).

The pathway described above: Tyrosine metabolism - Kineothrix sedimenti
KEGG pathway ksi00350
Class: Metabolism > Amino acid metabolism
